EMBL GEMs Avibacterium paragallinarum JF4211: Valine, leucine, and isoleucine metabolism
Organism: Avibacterium paragallinarum JF4211
18 reactions and 12 genes.
The model file names no subsystems; reactions are grouped by the subsystem or pathway that their identifiers have in BiGG, VMH, KEGG or MetaCyc, so a group may be only a fragment of its pathway.

reaction | equation | compartment | EC | gene rule | PMID
3-hydroxyisobutyryl-CoA hydrolase | H2O + (S)-3-Hydroxyisobutyryl-CoA => CoA + H+ + 3-Hydroxy-2-methylpropanoate | cytosol | 3.1.2.4 | - | -
3-hydroxyisobutyrate dehydrogenase | NAD+ + 3-Hydroxy-2-methylpropanoate => H+ + NADH + (S)-Methylmalonate semialdehyde | cytosol | 1.1.1.35 | WP_021724641.1 | -
Acetolactate synthase | H+ + 2 Pyruvate => (S)-2-Acetolactate + CO2 | cytosol | 2.2.1.6 | ilvM and ilvG | -
Ketol-acid reductoisomerase (2,3-dihydroxy-3-methylbutanoate) | (R)-2,3-Dihydroxy-3-methylbutanoate + NADP+ <=> (S)-2-Acetolactate + H+ + NADPH | cytosol | 1.1.1.86 | WP_017806321.1 | -
Acyl CoA dehydrogenase  isobutyryl CoA | O2 + 2 Isobutyryl-CoA => 2 H2O + 2 2-Methylprop-2-enoyl-CoA | cytosol | 1.3.99.2 | - | -
Dihydroxy-acid dehydratase (2,3-dihydroxy-3-methylbutanoate) | (R)-2,3-Dihydroxy-3-methylbutanoate => 3-Methyl-2-oxobutanoate + H2O | cytosol | 4.2.1.9 | WP_017806654.1 | -
2-isopropylmalate synthase | 3-Methyl-2-oxobutanoate + Acetyl-CoA + H2O => 3-Carboxy-3-hydroxy-4-methylpentanoate + CoA + H+ | cytosol | 2.3.3.13 | WP_017805093.1 | -
2-isopropylmalate hydratase | 2-Isopropylmaleate + H2O <=> 3-Carboxy-3-hydroxy-4-methylpentanoate | cytosol | 4.2.1.33 | WP_017805090.1 and WP_017805091.1 | -
Valine transaminase | 2-Oxoglutarate + L-Valine <=> 3-Methyl-2-oxobutanoate + L-Glutamate | cytosol | 2.6.1.6 | WP_017806238.1 | -
Isoleucine transaminase | 2-Oxoglutarate + L-Isoleucine <=> (S)-3-Methyl-2-oxopentanoate + L-Glutamate | cytosol | 2.6.1.42 | WP_017806238.1 | -
Leucine transaminase | 2-Oxoglutarate + L-Leucine <=> 4-Methyl-2-oxopentanoate + L-Glutamate | cytosol | 2.6.1.67 | WP_017806238.1 | -
3-isopropylmalate dehydrogenase | 3-Carboxy-2-hydroxy-4-methylpentanoate + NAD+ => 3-Carboxy-4-methyl-2-oxopentanoate + H+ + NADH | cytosol | 1.1.1.85 | WP_017805092.1 | -
2-Oxo-4-methyl-3-carboxypentanoate decarboxylation | 3-Carboxy-4-methyl-2-oxopentanoate + H+ => 4-Methyl-2-oxopentanoate + CO2 | cytosol | 1.1.1.85 | WP_017805092.1 (can also be spontaneous) | -
3-isopropylmalate dehydratase | 3-Carboxy-2-hydroxy-4-methylpentanoate <=> 2-Isopropylmaleate + H2O | cytosol | 4.2.1.33 | WP_017805090.1 and WP_017805091.1 | -
L-threonine deaminase | L-Threonine => 2-Oxobutanoate + Ammonium | cytosol | 4.3.1.19 | ilvA or HBL79_RS06580 | -
2-aceto-2-hydroxybutanoate synthase | 2-Oxobutanoate + H+ + Pyruvate => (S)-2-Aceto-2-hydroxybutanoate + CO2 | cytosol | 2.2.1.6 | ilvM and ilvG | -
Ketol-acid reductoisomerase (2-Acetolactate) | (S)-2-Aceto-2-hydroxybutanoate + H+ + NADPH <=> (R)-2,3-Dihydroxy-3-methylpentanoate + NADP+ | cytosol | 1.1.1.86 | WP_017806321.1 | -
Dihydroxy-acid dehydratase (2,3-dihydroxy-3-methylpentanoate) | (R)-2,3-Dihydroxy-3-methylpentanoate => (S)-3-Methyl-2-oxopentanoate + H2O | cytosol | 4.2.1.9 | WP_017806654.1 | -